# RNA polymerase - Frigidibacter mobilis
KEGG pathway daa03020
Organism: Frigidibacter mobilis (Prokaryotes > Bacteria > Alphaproteobacteria > Frigidibacter)
Genes are placed on KEGG's reference pathway by orthology. The organism may not use every step.
Class: Genetic Information Processing > Transcription

Genes:
  AKL17_0417: DNA-directed RNA polymerase subunit beta [K03043; EC 2.7.7.6]
  AKL17_0418: DNA-directed RNA polymerase beta' subunit [K03046; EC 2.7.7.6]
  AKL17_0451: DNA-directed RNA polymerase subunit alpha [K03040; EC 2.7.7.6]
  AKL17_0373: DNA-directed RNA polymerase subunit omega [K03060; EC 2.7.7.6]
